Organism: Vaccinium macrocarpon
Source: MapMan bin assignment (PLAZA 5.0)

Component MED2/MED29/MED32 (1):
vmacro08119

Component MED5/MED24/MED33 (3):
vmacro08269, vmacro14937, vmacro20401

Component MED14 (1):
vmacro20358

Component MED15 (5):
vmacro12684, vmacro13781, vmacro13784, vmacro21082, vmacro21084

Component MED23 (1):
vmacro00393

MapMan bin: RNA biosynthesis > RNA polymerase II-dependent transcription > transcription co-activation > MEDIATOR complex > tail module
Identifier: 15.3.4.4.3
Parent bin: RNA biosynthesis > RNA polymerase II-dependent transcription > transcription co-activation > MEDIATOR complex
Child terms with annotated genes: RNA biosynthesis > RNA polymerase II-dependent transcription > transcription co-activation > MEDIATOR complex > tail module > component MED2/MED29/MED32 (1); RNA biosynthesis > RNA polymerase II-dependent transcription > transcription co-activation > MEDIATOR complex > tail module > component MED5/MED24/MED33 (3); RNA biosynthesis > RNA polymerase II-dependent transcription > transcription co-activation > MEDIATOR complex > tail module > component MED14 (1); RNA biosynthesis > RNA polymerase II-dependent transcription > transcription co-activation > MEDIATOR complex > tail module > component MED15 (5); RNA biosynthesis > RNA polymerase II-dependent transcription > transcription co-activation > MEDIATOR complex > tail module > component MED23 (1)
